Zinc homeostasis
Organism: Pan troglodytes. WikiPathways WP3529.
This pathway was inferred from Homo sapiens pathway WP3529.gpml (WP3529_r134312) with a 97.0% conversion rate.
Classified as: neuron; type B pancreatic cell; homeostasis pathway; mammary gland epithelial cell

Zinc is a transition metal and catalytic cofactor involved in many biological processes such as proliferation, development and differentiation, regulation of DNA synthesis, genomic stability, cell activation, RNA transcription, immune function. Zinc homeostasis in cells is ensured by various protein families including zinc transporters, zinc-binding proteins (Metallothioneins, MTs), transcription factors (MTF1-2). ZnT (1-10) transporters are responsible of zinc efflux and are assigned to the SLC30A family while ZIP (1-14) transporters are responsible for the influx of zinc into the cytoplasm and are assigned to the SLC39A family. Zn2+ enters into the cell by the ZIP transporters, and once inside the cell is available to bind metalloproteins (MT) which deliver to ZnT, or the zinc can bind directly to ZnTs and then deliver in the organelles / vesicles or lead outside the cell. Elevated zinc levels have been reported in different tumor tissue, such as breast and lung cancer.

Interactions (the order is not curated; it follows the arrows of the diagram):
1. Zn2+ -> Zn2+ (promoted by (SLC39A9, SLC39A10, SLC39A12, SLC39A8, SLC39A5, SLC39A4, SLC39A3, SLC39A2, SLC39A1, SLC39A14, SLC39A6))
2. Zn2+ + SLC30A10 -> Zn2+ [vesicle] (dashed line)
3. Zn2+ -> (MT1A, MT1B, MT1E, MT1F, MT1G, MT1H, MT1M, MT1X, MT2A (LOC100614151), MT2A, MT1L, MT4)
4. SLC30A3 => vesicle
5. Zn2+ -> Zn2+ [vesicle] (dashed line)
6. Zn2+ -> Zn2+ [vesicle] (promoted by SLC30A2; dashed line)
7. Zn2+ -> Zn2+ [vesicle] (promoted by SLC30A4; dashed line)
8. vesicle -> Zn2+ (promoted by SLC39A8 [vesicle])
9. Zn2+ is required for MTF1
10. MTF1 binds MREs [endoplasmic reticulum]
11. MREs [endoplasmic reticulum] drives transcription or translation of MTs [endoplasmic reticulum]
12. MTs [endoplasmic reticulum] => (MT1A, MT1B, MT1E, MT1F, MT1G, MT1H, MT1M, MT1X, MT2A (LOC100614151), MT2A, MT1L, MT4)
13. Zn2+ -> Zn2+ [nucleus] (promoted by SLC30A9; dashed line)
14. Zn2+ [golgi apparatus] -> Zn2+ (promoted by SLC39A9 [golgi apparatus])
15. Zn2+ [golgi apparatus] -> Zn2+ (promoted by SLC39A11 [golgi apparatus])
16. Zn2+ [golgi apparatus] -> Zn2+ (promoted by SLC39A13)
17. SLC30A8 -> vesicle
18. Zn2+ -> Zn2+ [vesicle] + Zinc efflux in the extracellular space or into intracellular compartments by ZnT (1-10) transporters belonging to SLC30A family. + Zinc influx into the cytoplasm by ZIP (1-14) transporters, belonging to SLC39A family. (dashed line)
19. Zn2+ -> Zn2+ [golgi apparatus] (promoted by SLC30A4; dashed line)
20. Zn2+ -> Zn2+ [endoplasmic reticulum] (promoted by SLC30A1; dashed line)
21. Zn2+ -> Zn2+ [golgi apparatus] (promoted by SLC30A7; dashed line)
22. Zn2+ -> Zn2+ (promoted by SLC30A6; dashed line)
23. Zn2+ [endoplasmic reticulum] -> Zn2+ (promoted by SLC39A7)
24. Zn2+ -> Zn2+ (promoted by SLC30A5; dashed line)
25. Zn2+ -> Zn2+ (promoted by SLC30A1; dashed line)

Genes and proteins (37): MTF1, SLC30A1, SLC39A13, SLC39A9, SLC39A10, SLC39A12, SLC39A8, SLC39A5, SLC39A4, SLC39A3, SLC39A2, SLC39A1, MT1A, MT1B, MT1E, MT1F, MT1G, MT1H, MT1M, MT1X, LOC100614151, MT2A, MT1L, MT4, SLC39A7, SLC39A11, SLC30A9, SLC30A4, SLC30A10, SLC30A3, SLC30A2, SLC39A14, SLC30A5, SLC30A7, SLC30A6, SLC39A6, SLC30A8

Metabolites: Zn2+

Diagram labels: Early endosomes; Synaptic vesicles (neurons); Endosomes / lysosomes; Insulin granules (pancreatic beta cells); Secretory vesicles (mammary epithelial cells); MTs
Notes on components:
- MTF1: Metal-response element-binding transcription factor-1 (MTF-1) functions as a cellular zinc sensor which coordinates the expression of genes involved in zinc homeostasis.
- SLC39A1: SLC39A1 (ZIP1) transporter is responsible for the influx of zinc into the cytoplasm
- MT1A: zinc is chelated by cytoplasmic proteins, such as MTs
- SLC30A1: SLC30A1 (ZnT1) transporter is responsible of zinc efflux
- MT1B: zinc is chelated by cytoplasmic proteins, such as MTs
- MT1E: zinc is chelated by cytoplasmic proteins, such as MTs
- MT1F: zinc is chelated by cytoplasmic proteins, such as MTs
- MT1G: zinc is chelated by cytoplasmic proteins, such as MTs
- MT1H: zinc is chelated by cytoplasmic proteins, such as MTs
- MT1M: zinc is chelated by cytoplasmic proteins, such as MTs
- MT1X: zinc is chelated by cytoplasmic proteins, such as MTs
- MT2A (LOC100614151): zinc is chelated by cytoplasmic proteins, such as MTs
- MT2A: zinc is chelated by cytoplasmic proteins, such as MTs
- MT1L: zinc is chelated by cytoplasmic proteins, such as MTs
- MT4: zinc is chelated by cytoplasmic proteins, such as MTs
Literature for components:
- MTF1: PMID 22057392, 11831458, 22289350
- SLC30A9: PMID 17344318
References:
- (2001) Cellular zinc sensors: MTF-1 regulation of gene expression . PMID 11831458
- Huang L et al. (2013) The SLC30 family of zinc transporters - a review of current understanding of their biological and pathophysiological roles . PMID 23506888
- (2007) Role of GAC63 in transcriptional activation mediated by beta-catenin. Chen YH; Yang CK; Xia M; Ou CY; Stallcup MR. PMID 17344318
- (2012) A conserved cysteine cluster, essential for transcriptional activity, mediates homodimerization of human metal-responsive transcription factor-1 (MTF-1). . PMID 22057392
- Gumulec J et al. (2014) Metallothionein - immunohistochemical cancer biomarker: a meta-analysis. PLoS One. PMID 24416395
- Kambe T et al. (2014) Current understanding of ZIP and ZnT zinc transporters in human health and diseases. Cell Mol Life Sci.. PMID 24710731
- Miles AT et al. (2000) Induction, regulation, degradation, and biological significance of mammalian metallothioneins. Crit Rev Biochem Mol Biol. PMID 10755665
- Jeong J et al. (2013) The SLC39 family of zinc transporters Mol Aspects Med. 2013. PMID 23506894
- Miles AT et al. (2000) Induction, regulation, degradation, and biological significance of mammalian metallothioneins Crit Rev Biochem Mol Biol. 2000;35(1):35-70.. PMID 10755665
- (2012) The taste of heavy metals: gene regulation by MTF-1 . PMID 22289350
- Gumulec J et al. (2014) Metallothionein - immunohistochemical cancer biomarker: a meta-analysis. PLoS One. 2014 Jan 8;9(1):e85346. PMID 24416395